Target: Prelid3a
Organism: Mus musculus (translated from human by orthology)
Evidence: text mining, prediction, high-throughput screens or automatic expansion of pathway diagrams; not curated as such by hand
Identifier: Q8VE85
Protein name: PRELI domain containing protein 3A

Text-mined or predicted regulation:
Transcription factors without a cited paper, each regulates transcription of Prelid3a: Ctcf, E2f1, E2f4, Egr1, Fos, Foxa1, Gata3, Hnf4a, Prdm14, Tfap2c [PAZAR, DoRothEA confidence D]; Vdr [ReMap, DoRothEA confidence D]